N(7)-methylguanine-tRNA biosynthesis in Fluviispira sanaruensis

Class: tRNA modification. Proteins placed by automatic annotation (unreviewed entries).

Member: tRNA (guanine(46)-N(7))-methyltransferase (EC 2.1.1.33). Genes: trmB (JCM31447_29400, A0A4P2VQT3)
  guanosine(46) in tRNA + S-adenosyl-L-methionine = N(7)-methylguanosine(46) in tRNA + S-adenosyl-L-homocysteine [RHEA:42708]
